Organism: Mycobacterium senuense. Proteins placed by automatic annotation (unreviewed entries).

Sub-pathway: cob(II)yrinate a,c-diamide from precorrin-2 (aerobic route)
Step 9 of 10: hydrogenobyrinic acid a,c-diamide synthase (glutamine-hydrolyzing) (EC 6.3.5.9). Genes: cobB (MSEN_01410, A0A7I9XEM2)
  hydrogenobyrinate + 2 L-glutamine + 2 ATP + 2 H2O = hydrogenobyrinate a,c-diamide + 2 L-glutamate + 2 ADP + 2 phosphate + 2 H(+) [RHEA:12544]

Sub-pathway: adenosylcobalamin from cob(II)yrinate a,c-diamide
Step 2 of 7: corrinoid adenosyltransferase (EC 2.5.1.17). Genes: MSEN_19650 (A0A7I9XJX0)
  2 cob(II)yrinate a,c diamide + reduced [electron-transfer flavoprotein] + 2 ATP = 2 adenosylcob(III)yrinate a,c-diamide + 2 triphosphate + oxidized [electron-transfer flavoprotein] + 3 H(+) [RHEA:11528]
  2 cob(II)alamin + reduced [electron-transfer flavoprotein] + 2 ATP = 2 adenosylcob(III)alamin + 2 triphosphate + oxidized [electron-transfer flavoprotein] + 3 H(+) [RHEA:28671]
Step 5 of 7: adenosylcobinamide-phosphate guanylyltransferase (EC 2.7.7.62); adenosylcobinamide kinase (EC 2.7.1.156). Genes: MSEN_36890 (A0A7I9XPU3)
  adenosylcob(III)inamide phosphate + GTP + H(+) = adenosylcob(III)inamide-GDP + diphosphate [RHEA:22712]
  adenosylcob(III)inamide + ATP = adenosylcob(III)inamide phosphate + ADP + H(+) [RHEA:15769]
  adenosylcob(III)inamide + GTP = adenosylcob(III)inamide phosphate + GDP + H(+) [RHEA:15765]
Step 7 of 7: adenosylcobinamide-GDP ribazoletransferase (EC 2.7.8.26). Genes: cobS (MSEN_15920, A0A7I9XIS7)
  alpha-ribazole 5'-phosphate + adenosylcob(III)inamide-GDP = adenosylcob(III)alamin 5'-phosphate + GMP + H(+) [RHEA:23560]
  alpha-ribazole + adenosylcob(III)inamide-GDP = adenosylcob(III)alamin + GMP + H(+) [RHEA:16049]

Not placed at a step:
Other members. Genes: MSEN_01330 (A0A7I9XEK5), cobQ (MSEN_01320, A0A7I9XEL5), cobL (MSEN_01440, A0A7I9XEQ2), cobH (MSEN_01480, A0A7I9XFA0), cobD (MSEN_01400, A0A7I9XFW6), cobM (MSEN_01460, A0A7I9XG38), cobI (MSEN_01470, A0A7I9XGD0)

Pathway: adenosylcobalamin biosynthesis (cofactor biosynthesis) in Mycobacterium senuense.
